A KEGG organism pathway
Organism: Streptomyces kanamyceticus (Prokaryotes > Bacteria > Actinomycetota > Streptomyces)
Derived from the reference map by orthology, which does not show that the pathway is active here.

Reaction sequence 1
(1) Deoxynogalonate => Nogalonate. Deoxynogalonate + Oxygen <=> Nogalonate + H2O (R09327, EC 1.13.12.22). Catalysed by deoxynogalonate / 12-deoxyaklanonic acid monooxygenase: CP970_39835.
(2) Nogalonate => Methyl nogalonate. Nogalonate + S-Adenosyl-L-methionine <=> Methyl nogalonate + S-Adenosyl-L-homocysteine (R06675, EC 2.1.1.-). Catalysed by O-methyltransferase / aklanonic acid methyltransferase: CP970_39700.
(3) Methyl nogalonate <=> Nogalaviketone (R09328, EC 5.5.1.26). Catalysed by nogalonic acid methyl ester cyclase / aklanonic acid methyl ester cyclase: CP970_39840.
(4) Nogalaviketone => Nogalavinone. Nogalaviketone + NADPH + H+ <=> Nogalavinone + NADP+ (R09329, EC 1.1.1.-). Catalysed by nogalaviketone/aklaviketone reductase: CP970_39835.
(5) New starting compound: 12-Deoxyaklanonic acid => Aklanonate. 12-Deoxyaklanonic acid + Oxygen <=> Aklanonate + H2O (R06679, EC 1.13.12.-). Catalysed by deoxynogalonate / 12-deoxyaklanonic acid monooxygenase: CP970_39835.
(6) Aklanonate => Methyl aklanonate. Aklanonate + S-Adenosyl-L-methionine <=> Methyl aklanonate + S-Adenosyl-L-homocysteine (R06680, EC 2.1.1.288). Catalysed by O-methyltransferase / aklanonic acid methyltransferase: CP970_39700.
(7) Methyl aklanonate <=> Aklaviketone (R06681, EC 5.5.1.23). Catalysed by nogalonic acid methyl ester cyclase / aklanonic acid methyl ester cyclase: CP970_39840.
(8) Aklaviketone => Aklavinone. Aklaviketone + NADPH + H+ <=> Aklavinone + NADP+ (R06682, EC 1.1.1.362). Catalysed by nogalaviketone/aklaviketone reductase: CP970_39835.

Further reactions
Pretetramid => 6-Methylpretetramide. S-Adenosyl-L-methionine + Pretetramid <=> S-Adenosyl-L-homocysteine + 6-Methylpretetramide (R09189, EC 2.1.1.-). Catalysed by C-methyltransferase: CP970_02800, CP970_07270.
(S)-DNPA <=> 6-Deoxydihydrokalafungin (R06695). Catalysed by enoyl reductase: CP970_13325.
FMN => Reduced FMN. Reduced FMN + NAD+ <=> FMN + NADH + H+ (R05705, EC 1.5.1.-). Catalysed by flavin reductase ActVB: CP970_00920, CP970_43535.
Methyl nogalonate <=> Auraviketone (R06676, EC 5.5.1.23). Catalysed by nogalonic acid methyl ester cyclase / aklanonic acid methyl ester cyclase: CP970_39840.
Auraviketone => Auramycinone. Auraviketone + NADPH + H+ <=> Auramycinone + NADP+ (R06677, EC 1.1.1.362). Catalysed by nogalaviketone/aklaviketone reductase: CP970_39835.
Nogalavinone <=> 1-OH-Nogalamycinone (R09330). Catalysed by C-1 hydroxylase: CP970_39765.
Octaketide bicyclic intermediate => (R)-Chiral alcohol. Octaketide bicyclic intermediate + NADPH + H+ <=> (R)-Chiral alcohol + NADP+ (R09309, EC 1.1.1.-). Catalysed by ketoreductase RED2: CP970_33515.
(R)-Chiral alcohol <=> (R)-Hemiketal (R09310). Catalysed by ketoreductase RED2: CP970_33515.
Nonaketamide monocyclic intermediate <=> Nonaketamide tricyclic intermediate (R09188). Catalysed by cyclase: CP970_39875.
7,9,12-Decaketide intermediate 3 <=> Deoxynogalonate (R09325). Catalysed by cyclase: CP970_39875.
7,9,12-Decaketide intermediate 6 <=> 12-Deoxyaklanonic acid (R09326). Catalysed by cyclase: CP970_39875.
7,12-Decaketide intermediate 1 <=> Decaketide tricyclic intermediate (R09350). Catalysed by cyclase: CP970_39875.

Other genes on the map
CP970_02915: flavin reductase [K21297; EC 1.5.1.36]

The pathway described above: Biosynthesis of type II polyketide products - Streptomyces kanamyceticus
KEGG pathway ska01057
Class: Metabolism > Metabolism of terpenoids and polyketides

Modules complete in this genome
Nogalavinone/aklavinone biosynthesis, deoxynogalonate/deoxyaklanonate => nogalavinone/aklavinone (M00781)
